Lipoic acid metabolism - Rhodovulum sp. P5
KEGG pathway rhc00785
Organism: Rhodovulum sp. P5 (Prokaryotes > Bacteria > Alphaproteobacteria > Rhodovulum)
The steps and any description are KEGG's general ones. This genome's genes are matched to them by orthology.
Class: Metabolism > Metabolism of cofactors and vitamins

Pyruvate oxidation, pyruvate => acetyl-CoA (module M00307, complete in this genome)
Step 1: Pyruvate + Thiamin diphosphate => 2-(alpha-Hydroxyethyl)thiamine diphosphate. Pyruvate + Thiamin diphosphate <=> 2-(alpha-Hydroxyethyl)thiamine diphosphate + CO2 (R00014, EC 1.2.4.1). Catalysed by pyruvate dehydrogenase E1 component subunit alpha: RGUI_1540; pyruvate dehydrogenase E1 component subunit beta: RGUI_1542.
Step 2: 2-(alpha-Hydroxyethyl)thiamine diphosphate + Enzyme N6-(lipoyl)lysine <=> [Dihydrolipoyllysine-residue acetyltransferase] S-acetyldihydrolipoyllysine + Thiamin diphosphate (R03270, EC 1.2.4.1). Catalysed by pyruvate dehydrogenase E1 component subunit alpha: RGUI_1540; pyruvate dehydrogenase E1 component subunit beta: RGUI_1542.
Step 3: [Dihydrolipoyllysine-residue acetyltransferase] S-acetyldihydrolipoyllysine => Acetyl-CoA + Enzyme N6-(dihydrolipoyl)lysine. Acetyl-CoA + Enzyme N6-(dihydrolipoyl)lysine <=> CoA + [Dihydrolipoyllysine-residue acetyltransferase] S-acetyldihydrolipoyllysine (R02569, EC 2.3.1.12). Catalysed by pyruvate dehydrogenase E2 component (dihydrolipoyllysine-residue acetyltransferase): RGUI_1543.
  Alternative to steps 1-3: Pyruvate => Acetyl-CoA. Pyruvate + CoA + NAD+ <=> Acetyl-CoA + CO2 + NADH + H+ (R00209, EC 1.2.1.104). Catalysed by pyruvate dehydrogenase E1 component subunit alpha: RGUI_1540; pyruvate dehydrogenase E1 component subunit beta: RGUI_1542; dihydrolipoyl dehydrogenase: RGUI_0633, RGUI_3366, RGUI_3898; pyruvate dehydrogenase E2 component (dihydrolipoyllysine-residue acetyltransferase): RGUI_1543.
Step 4: Enzyme N6-(dihydrolipoyl)lysine <=> Enzyme N6-(lipoyl)lysine. Enzyme N6-(dihydrolipoyl)lysine + NAD+ <=> Enzyme N6-(lipoyl)lysine + NADH + H+ (R07618, EC 1.8.1.4). Catalysed by dihydrolipoyl dehydrogenase: RGUI_0633, RGUI_3366, RGUI_3898.

Lipoic acid biosynthesis, plants and bacteria, octanoyl-ACP => dihydrolipoyl-E2/H (module M00881, complete in this genome)
Step 1: Octanoyl-[acp] => [Lipoyl-carrier protein E2]-N6-octanoyl-L-lysine. Octanoyl-[acp] + Lipoyl-carrier protein E2 <=> [Lipoyl-carrier protein E2]-N6-octanoyl-L-lysine + Acyl-carrier protein (R12427, EC 2.3.1.181). Catalysed by lipoyl(octanoyl) transferase: RGUI_1147.
Step 2: [Lipoyl-carrier protein E2]-N6-octanoyl-L-lysine => Enzyme N6-(dihydrolipoyl)lysine. [Lipoyl-carrier protein E2]-N6-octanoyl-L-lysine + [Fe-S] cluster scaffold protein carrying a [4Fe-4S]2+ cluster + 2 S-Adenosyl-L-methionine + 2 Reduced [2Fe-2S] ferredoxin + 8 H+ <=> Enzyme N6-(dihydrolipoyl)lysine + [Fe-S] cluster scaffold protein + 2 Hydrogen sulfide + 4 Fe2+ + 2 L-Methionine + 2 5'-Deoxyadenosine + 2 Oxidized [2Fe-2S] ferredoxin (R12423, EC 2.8.1.8). Catalysed by lipoyl synthase: RGUI_0139.
Step 3: From the substrate of step 1: Octanoyl-[acp] => [Glycine cleavage system H]-N6-octanoyl-L-lysine. Octanoyl-[acp] + Glycine cleavage system H <=> [Glycine cleavage system H]-N6-octanoyl-L-lysine + Acyl-carrier protein (R12428, EC 2.3.1.181). Catalysed by lipoyl(octanoyl) transferase: RGUI_1147.
Step 4: [Glycine cleavage system H]-N6-octanoyl-L-lysine => Dihydrolipoylprotein. [Glycine cleavage system H]-N6-octanoyl-L-lysine + [Fe-S] cluster scaffold protein carrying a [4Fe-4S]2+ cluster + 2 S-Adenosyl-L-methionine + 2 Reduced [2Fe-2S] ferredoxin + 8 H+ <=> Dihydrolipoylprotein + [Fe-S] cluster scaffold protein + 2 Hydrogen sulfide + 4 Fe2+ + 2 L-Methionine + 2 5'-Deoxyadenosine + 2 Oxidized [2Fe-2S] ferredoxin (R12424, EC 2.8.1.8). Catalysed by lipoyl synthase: RGUI_0139.

Glycine cleavage system (module M00621, complete in this genome)
Step 1: Glycine + Lipoylprotein <=> [Protein]-S8-aminomethyldihydrolipoyllysine + CO2 (R03425, EC 1.4.4.2). Catalysed by glycine cleavage system P protein (glycine dehydrogenase): RGUI_1802.
Step 2: [Protein]-S8-aminomethyldihydrolipoyllysine + Tetrahydrofolate <=> Dihydrolipoylprotein + 5,10-Methylenetetrahydrofolate + Ammonia (R04125, EC 2.1.2.10). Catalysed by glycine cleavage system T protein (aminomethyltransferase): RGUI_1800.
Step 3: Dihydrolipoylprotein <=> Lipoylprotein. Dihydrolipoylprotein + NAD+ <=> Lipoylprotein + NADH + H+ (R03815, EC 1.8.1.4). Catalysed by dihydrolipoyl dehydrogenase: RGUI_0633, RGUI_3366, RGUI_3898.
Step 4: From the substrate of step 2: Glycine + Tetrahydrofolate => Ammonia + 5,10-Methylenetetrahydrofolate. Glycine + Tetrahydrofolate + NAD+ <=> 5,10-Methylenetetrahydrofolate + Ammonia + CO2 + NADH + H+ (R01221, EC 1.4.1.27). Catalysed by glycine cleavage system P protein (glycine dehydrogenase): RGUI_1802; dihydrolipoyl dehydrogenase: RGUI_0633, RGUI_3366, RGUI_3898; glycine cleavage system T protein (aminomethyltransferase): RGUI_1800; glycine cleavage system H protein: RGUI_1276, RGUI_1801.

Further reactions
  [Glycine cleavage system H]-N6-octanoyl-L-lysine <=> Dihydrolipoylprotein (R12691). Catalysed by lipoyl synthase: RGUI_1290; lipoyl synthase: RGUI_1288.
  2-Oxoglutarate + Thiamin diphosphate => 3-Carboxy-1-hydroxypropyl-ThPP. 2-Oxoglutarate + Thiamin diphosphate <=> 3-Carboxy-1-hydroxypropyl-ThPP + CO2 (R00621, EC 1.2.4.2). Catalysed by 2-oxoglutarate dehydrogenase E1 component: RGUI_0629.
  3-Carboxy-1-hydroxypropyl-ThPP + Enzyme N6-(lipoyl)lysine <=> [Dihydrolipoyllysine-residue succinyltransferase] S-succinyldihydrolipoyllysine + Thiamin diphosphate (R03316, EC 1.2.4.2). Catalysed by 2-oxoglutarate dehydrogenase E1 component: RGUI_0629.
  [Dihydrolipoyllysine-residue succinyltransferase] S-glutaryldihydrolipoyllysine => Enzyme N6-(dihydrolipoyl)lysine + Glutaryl-CoA. Glutaryl-CoA + Enzyme N6-(dihydrolipoyl)lysine <=> CoA + [Dihydrolipoyllysine-residue succinyltransferase] S-glutaryldihydrolipoyllysine (R02571, EC 2.3.1.61). Catalysed by 2-oxoglutarate dehydrogenase E2 component (dihydrolipoamide succinyltransferase): RGUI_0630, RGUI_0631.
  [Dihydrolipoyllysine-residue succinyltransferase] S-succinyldihydrolipoyllysine => Succinyl-CoA + Enzyme N6-(dihydrolipoyl)lysine. Succinyl-CoA + Enzyme N6-(dihydrolipoyl)lysine <=> CoA + [Dihydrolipoyllysine-residue succinyltransferase] S-succinyldihydrolipoyllysine (R02570, EC 2.3.1.61). Catalysed by 2-oxoglutarate dehydrogenase E2 component (dihydrolipoamide succinyltransferase): RGUI_0630, RGUI_0631.
  (R)-Lipoate => Lipoyl-AMP. ATP + (R)-Lipoate <=> Diphosphate + Lipoyl-AMP (R07770, EC 6.3.1.20). Catalysed by lipoate---protein ligase: RGUI_1287, RGUI_1564.
  Octanoic acid => [Lipoyl-carrier protein E2]-N6-octanoyl-L-lysine. ATP + Octanoic acid + Lipoyl-carrier protein E2 <=> [Lipoyl-carrier protein E2]-N6-octanoyl-L-lysine + AMP + Diphosphate (R12429, EC 6.3.1.20). Catalysed by lipoate---protein ligase: RGUI_1287, RGUI_1564.
  (R)-Lipoate => Lipoylprotein. ATP + (R)-Lipoate + Glycine cleavage system H <=> Lipoylprotein + AMP + Diphosphate (R12433, EC 6.3.1.20). Catalysed by lipoate---protein ligase: RGUI_1287, RGUI_1564.
  Dihydrolipoate => Dihydrolipoyl-AMP. ATP + Dihydrolipoate <=> Dihydrolipoyl-AMP + Diphosphate (R12434). Catalysed by lipoate---protein ligase: RGUI_1287, RGUI_1564.
  (R)-Lipoate => Enzyme N6-(lipoyl)lysine. ATP + (R)-Lipoate + Lipoyl-carrier protein E2 <=> Enzyme N6-(lipoyl)lysine + AMP + Diphosphate (R12449, EC 6.3.1.20). Catalysed by lipoate---protein ligase: RGUI_1287, RGUI_1564.

Modules complete in this genome
  Glycine cleavage system (M00621)
  Pyruvate oxidation, pyruvate => acetyl-CoA (M00307)
  Lipoic acid biosynthesis, plants and bacteria, octanoyl-ACP => dihydrolipoyl-E2/H (M00881)
